guanosine ribonucleotides de novo biosynthesis

Organism: Vitis vinifera
Source: GrapeCyc enzyme list, placed on PMN pathways by enzyme name (computationally predicted pathway/genome database)

Steps:
1. IMP + H2O + NAD+ <=> XMP + NADH + H+ (EC 1.1.1.205; IMP-DEHYDROG-RXN)
   enzyme: inosine 5'-monophosphate dehydrogenase, encoded by Vitvi19g01733
2. XMP + H2O + L-glutamine + ATP => 2 H+ + L-glutamate + GMP + diphosphate + AMP (EC 6.3.5.2; GMP-SYN-GLUT-RXN)
   enzyme: xanthosine-5'-phosphate:L-glutamine amido-ligase (AMP-forming), encoded by Vitvi02g00315
3. ATP + GMP <=> ADP + GDP (EC 2.7.4.8; GUANYL-KIN-RXN)
   enzyme: guanylate kinase, encoded by Vitvi08g01884, Vitvi05g00407
4. ATP + GDP => ADP + GTP (EC 2.7.4.6; GDPKIN-RXN)
   no enzyme is linked to this step in the database

Genes (4): Vitvi19g01733, Vitvi02g00315, Vitvi08g01884, Vitvi05g00407

Identifier: PWY-7221
Pathway class: Purine Riboucleotide De Novo Biosynthesis
Part of: superpathway of purine nucleotides de novo biosynthesis I; superpathway of guanosine nucleotides de novo biosynthesis I
Linked pathways: IMP -> Inosine-5'-phosphate Biosynthesis; GDP -> guanosine deoxyribonucleotides de novo biosynthesis I; GTP -> guanosine deoxyribonucleotides de novo biosynthesis II
Evidence in the reference record: experimental

Summary (from the reference record of this pathway):
The first purine nucleotide that is synthesized de novo is IMP. IMP is converted to XMP by the enzyme inosine 5'-monophosphate dehydrogenase, and the latter is converted to the first guanosine nucleotide, GMP, by the action of GMP synthetase, an enzyme that can use either glutamine or ammonia as substrate. GMP is phosphorylated to GDP and subsequently to GTP by the enzymes guanylate kinase and nucleoside diphosphate kinase, respectively. In bacterial systems genetic studies indicate that the majority of de novo purine biosynthetic genes are unlinked but may act as a single unit of regulation controlled by the `purR' repressor protein [PMID 2404765].
